Tetrahydrofolate biosynthesis in Protomyces lactucae-debilis

Class: Cofactor biosynthesis. Proteins placed by automatic annotation (unreviewed entries).

Sub-pathway: 4-aminobenzoate from chorismate
Step 1 of 2: aminodeoxychorismate synthase (EC 2.6.1.85). Genes: BCR37DRAFT_122161 (A0A1Y2F241)
  chorismate + L-glutamine = 4-amino-4-deoxychorismate + L-glutamate [RHEA:11672]

Sub-pathway: 7,8-dihydrofolate from 2-amino-4-hydroxy-6-hydroxymethyl-7,8-dihydropteridine diphosphate and 4-aminobenzoate
Step 1 of 2: dihydropteroate synthase (EC 2.5.1.15); 2-amino-4-hydroxy-6-hydroxymethyldihydropteridine diphosphokinase (EC 2.7.6.3). Genes: BCR37DRAFT_391536 (A0A1Y2FMD7)
  (7,8-dihydropterin-6-yl)methyl diphosphate + 4-aminobenzoate = 7,8-dihydropteroate + diphosphate [RHEA:19949]
  6-hydroxymethyl-7,8-dihydropterin + ATP = (7,8-dihydropterin-6-yl)methyl diphosphate + AMP + H(+) [RHEA:11412]

Not placed at a step:
Other members. Genes: BCR37DRAFT_161226 (A0A1Y2EZP2)
